Path2Models BMID000000140253: Nitrogen metabolism
Organism: Rahnella sp. (strain Y9602)
18 reactions and 23 genes.
The model assigns no subsystems; reactions are grouped by the KEGG pathway of their KEGG reaction, so a group may be only a fragment of its pathway. Arrows are two-way because the pipeline did not curate directions.

1. L-Glutamate:ammonia ligase (ADP-forming) (MNXR32767_i), EC 6.3.1.2
   H(+) + L-glutamine zwitterion + ADP + phosphate <=> NH4(+) + ATP + L-glutamate  (intracellular)
   Genes: Rahaq_4383 or Rahaq_3553

2. L-Glutamate:NADP+ oxidoreductase (transaminating) (MNXR31609_i), EC 1.4.1.13
   H(+) + 2-oxoglutarate + L-glutamine zwitterion + NADPH <=> NADP(+) + 2 L-glutamate  (intracellular)
   Genes: Rahaq_3956 or Rahaq_3957 or Rahaq_0547 or Rahaq_1529 or Rahaq_1662 or Rahaq_2711 or Rahaq_3188

3. L-glutamate:NAD+ oxidoreductase (transaminating) (MNXR31608_i), EC 1.4.1.14
   H(+) + NADH(2-) + 2-oxoglutarate + L-glutamine zwitterion <=> NAD(+) + 2 L-glutamate  (intracellular)
   Genes: Rahaq_3956 or Rahaq_3957 or Rahaq_0547 or Rahaq_1529 or Rahaq_1662 or Rahaq_2711 or Rahaq_3188

4. L-Glutamate:NADP+ oxidoreductase (deaminating) (MNXR33333_i), EC 1.4.1.13, 1.4.1.2, 1.4.1.3, 1.4.1.4
   H2O + NADP(+) + L-glutamate <=> H(+) + NH4(+) + 2-oxoglutarate + NADPH  (intracellular)
   Genes: Rahaq_0547 or Rahaq_1529 or Rahaq_1662 or Rahaq_2711 or Rahaq_3956 or Rahaq_3957

5. L-glutamate:NAD+ oxidoreductase (deaminating) (MNXR32818_i), EC 1.4.1.2, 1.4.1.3, 1.4.1.4
   H2O + NAD(+) + L-glutamate <=> H(+) + NADH(2-) + NH4(+) + 2-oxoglutarate  (intracellular)
   Genes: Rahaq_0547 or Rahaq_1529 or Rahaq_1662 or Rahaq_2711 or Rahaq_3956 or Rahaq_3957

6. NIRBD-RXN.c (MNXR55793_i), EC 1.6.6.-, 1.7.1.4
   5 H(+) + 3 NADH(2-) + nitrite <=> NH4(+) + 2 H2O + 3 NAD(+)  (intracellular)
   Genes: Rahaq_0276 or Rahaq_0277 or Rahaq_2388

7. nitrite:NAD+ oxidoreductase (MNXR10236_i), EC 1.17.3.2, 1.7.1.1, 1.7.1.2
   H(+) + NADH(2-) + nitrate <=> nitrite + H2O + NAD(+)  (intracellular)
   Genes: Rahaq_2387 or Rahaq_2439 or Rahaq_2440 or Rahaq_2441 or Rahaq_2442

8. nitrite:acceptor oxidoreductase (MNXR56726_i), EC 1.7.99.4
   nitrite + H2O + an oxidized electron acceptor <=> nitrate + AH2  (intracellular)
   Genes: Rahaq_2387 or Rahaq_2439 or Rahaq_2440 or Rahaq_2441 or Rahaq_2442

9. nitrite:ferredoxin oxidoreductase (MNXR7602_i), EC 1.7.7.2
   nitrite + 2 oxidized ferredoxin + H2O <=> 2 reduced ferredoxin + nitrate  (intracellular)
   Genes: Rahaq_2387 or Rahaq_2439 or Rahaq_2440 or Rahaq_2441 or Rahaq_2442

10. reduced ferredoxin:dinitrogen oxidoreductase (ATP-hydrolysing) (MNXR56267_i), EC 1.18.6.1
   8 H(+) + 8 reduced ferredoxin + 16 H2O + 16 ATP + dinitrogen <=> 2 NH4(+) + 8 oxidized ferredoxin + 16 ADP + 16 phosphate + H2  (intracellular)
   Genes: Rahaq_3178

11. Ammonia:ferredoxin oxidoreductase (MNXR56716_i), EC 1.7.7.1
   7 H(+) + nitrite + 6 reduced ferredoxin <=> NH4(+) + 6 oxidized ferredoxin + 2 H2O  (intracellular)
   Genes: Rahaq_0276 or Rahaq_0277 or Rahaq_2388

12. Nitrite reductase (NAD(P)H) (MNXR55794_i), EC 1.7.1.4
   5 H(+) + nitrite + 3 NADPH <=> NH4(+) + 2 H2O + 3 NADP(+)  (intracellular)
   Genes: Rahaq_0276 or Rahaq_0277 or Rahaq_2388

13. nitrite:NADP+ oxidoreductase (MNXR6576_i), EC 1.7.1.1, 1.7.1.2, 1.7.1.3
   H(+) + nitrate + NADPH <=> nitrite + H2O + NADP(+)  (intracellular)
   Genes: Rahaq_2387 or Rahaq_2439 or Rahaq_2440 or Rahaq_2441 or Rahaq_2442

14. ammonia:ferricytochrome-c oxidoreductase (MNXR16264_i), EC 1.7.2.2
   6 H(+) + nitrite + 6 ferrocytochrome c <=> NH4(+) + 2 H2O + 6 ferricytochrome c  (intracellular)
   Genes: Rahaq_0276 or Rahaq_0277 or Rahaq_2388

15. Reduced flavodoxin:dinitrogen oxidoreductase (ATP-hydrolysing) (MNXR59798_i), EC 1.19.6.1
   H2O + ATP + 6 a reduced flavodoxin + dinitrogen <=> 2 NH4(+) + 6 an oxidized flavodoxin + ADP + phosphate  (intracellular)
   Genes: Rahaq_3178

16. Carbon-dioxide:ammonia ligase (ADP-forming,carbamate-phosphorylating) (MNXR6370_i), EC 6.3.4.16
   3 H(+) + carbamoyl phosphate(2-) + 2 ADP + phosphate <=> CO(2) + NH4(+) + H2O + 2 ATP  (intracellular)
   Genes: Rahaq_0306 or Rahaq_3888

17. carbonate hydro-lyase (carbon-dioxide-forming) (MNXR2856_i), EC 1.6.5.4, 4.2.1.1
   H(+) + bicarbonate <=> CO(2) + H2O  (intracellular)
   Genes: Rahaq_0152 or Rahaq_3673 or Rahaq_4024

18. ATP:carbamate phosphotransferase (MNXR5992_i), EC 2.7.2.2, 6.3.4.16
   ATP + carbamate <=> carbamoyl phosphate(2-) + ADP  (intracellular)
   Genes: Rahaq_0306 or Rahaq_3888